7,8-dihydroneopterin triphosphate biosynthesis in Saccharopolyspora karakumensis

Class: Cofactor biosynthesis. Proteins placed by automatic annotation (unreviewed entries).

Sub-pathway: 7,8-dihydroneopterin triphosphate from GTP
Step 1 of 1: GTP cyclohydrolase I (EC 3.5.4.16). Genes: folE (E1202_16540, A0A4R5BPX0), folE (E1202_19535, A0A4R5BQ08)
  GTP + H2O = 7,8-dihydroneopterin 3'-triphosphate + formate + H(+) [RHEA:17473]
